Nonribosomal peptide structures - Crassaminicella thermophila
KEGG pathway crs01054
Organism: Crassaminicella thermophila (Prokaryotes > Bacteria > Clostridia > Crassaminicella)
Derived from the reference map by orthology, which does not show that the pathway is active here.
Class: Metabolism > Metabolism of terpenoids and polyketides

## Genes
* FQB35_09145: amino acid racemase [K01779; EC 5.1.1.13]
